RNA polymerase in Liberibacter crescens BT-1

Genome GCF_000325745.1 (Alphaproteobacteria); 5 of 16 orthologous groups present.

- RpoA, DNA-directed RNA polymerase, alpha subunit/40 kD subunit (COG0202): B488_RS02120 (WP_015272853.1, 336 aa)
- RpoB, DNA-directed RNA polymerase, beta subunit/140 kD subunit (COG0085): B488_RS04040 (WP_015273263.1, 1381 aa)
- RpoC, DNA-directed RNA polymerase, beta' subunit/160 kD subunit (COG0086): B488_RS04035 (WP_015273262.1, 1406 aa)
- RpoD, DNA-directed RNA polymerase, sigma subunit (sigma70/sigma32) (COG0568): B488_RS05700 (WP_015273588.1, 302 aa), B488_RS06505 (WP_015273752.1, 666 aa)
- RpoZ, DNA-directed RNA polymerase, subunit K/omega (COG1758): B488_RS03355 (WP_015273113.1, 129 aa)
Not found in this genome: RpoE (COG1595), RpoE (COG3343), RpoEps (COG5503), RpoF (COG1460), RpoN (COG1508), FliA (COG1191), RPB5 (COG2012), RPB7 (COG1095), RPB9 (COG1594), RPB11 (COG1761), RPC10 (COG1996)
